Organism: Candidatus Accumulibacter cognatus. Proteins placed by automatic annotation (unreviewed entries).

Sub-pathway: D-ribose 5-phosphate from D-ribulose 5-phosphate (non-oxidative stage)
Step 1 of 1: ribose-5-phosphate isomerase (EC 5.3.1.6). Genes: rpiA (AW06_001309, A0A080MAR7)
  aldehydo-D-ribose 5-phosphate = D-ribulose 5-phosphate [RHEA:14657]

Pathway: pentose phosphate pathway (carbohydrate degradation) in Candidatus Accumulibacter cognatus.
